Putrescine degradation in Citrobacter arsenatis

Class: Amine and polyamine degradation. Proteins placed by automatic annotation (unreviewed entries).

Sub-pathway: 4-aminobutanal from putrescine (transaminase route)
Step 1 of 1: diamine transaminase (EC 2.6.1.29); putrescine--2-oxoglutarate transaminase (EC 2.6.1.82). Genes: ygjG (E1B03_22890, A0A4P6WUZ9)
  cadaverine + 2-oxoglutarate = 5-aminopentanal + L-glutamate [RHEA:61624]
  an alkane-alpha,omega-diamine + 2-oxoglutarate = an omega-aminoaldehyde + L-glutamate [RHEA:18217]
  putrescine + 2-oxoglutarate = 1-pyrroline + L-glutamate + H2O [RHEA:12268]

Sub-pathway: 4-aminobutanoate from 4-aminobutanal
Step 1 of 1: aminobutyraldehyde dehydrogenase (EC 1.2.1.19). Genes: patD (E1B03_13645, A0A4P6WNR8)
  4-aminobutanal + NAD(+) + H2O = 4-aminobutanoate + NADH + 2 H(+) [RHEA:19105]
  5-aminopentanal + NAD(+) + H2O = 5-aminopentanoate + NADH + 2 H(+) [RHEA:61632]
